# Cell wall organisation > hemicellulose > arabinogalactan > biosynthesis > beta-1,3-arabinofuranosyltransferase (RAY)

Organism: Arabidopsis thaliana
Source: MapMan bin assignment (PLAZA 5.0)

Genes assigned to this bin (1):
- AT1G70630 (Nucleotide-diphospho-sugar transferase family protein)

Identifier: 21.2.5.1.4
Parent bin: Cell wall organisation > hemicellulose > arabinogalactan > biosynthesis
